# Chromatin organisation > DNA methylation > cytosine methylation reader activities > methylation reader (MBD10-11)

Organism: Zea mays
Source: MapMan bin assignment (MapMan store resource 537)

Genes assigned to this bin (4):
- mbd109 (methyl binding domain 109)
- mbd115 (methyl binding domain 115)
- mbd106 (methyl binding domain 106)
- mbd105 (methyl binding domain 105)

Identifier: 12.5.4.3
Parent bin: Chromatin organisation > DNA methylation > cytosine methylation reader activities
